Organism: Alicycliphilus denitrificans K601. Proteins placed by automatic annotation (unreviewed entries).

Member: anhydro-N-acetylmuramic acid kinase (EC 2.7.1.170). Genes: anmK (Alide2_0666, F4G651)
  1,6-anhydro-N-acetyl-beta-muramate + ATP + H2O = N-acetyl-D-muramate 6-phosphate + ADP + H(+) [RHEA:24952]
Member: UDP-N-acetylmuramate L-alanyl-gamma-D-glutamyl-meso-2,6-diaminoheptanedioate ligase (EC 6.3.2.45). Genes: mpl (Alide2_3827, F4GF48)
  UDP-N-acetyl-alpha-D-muramate + L-alanyl-gamma-D-glutamyl-meso-2,6-diaminopimelate + ATP = UDP-N-acetyl-alpha-D-muramoyl-L-alanyl-gamma-D-glutamyl-meso-2,6-diaminopimelate + ADP + phosphate + H(+) [RHEA:29563]
Other members. Genes: nagZ (Alide2_1279, F4GD00)

Pathway: peptidoglycan recycling (cell wall biogenesis) in Alicycliphilus denitrificans K601.
